A KEGG organism pathway
Organism: Kaistella jeonii (Prokaryotes > Bacteria > Bacteroidota > Kaistella)
The steps and any description are KEGG's general ones. This genome's genes are matched to them by orthology.

Genes
secY (NCTC13459_01607): preprotein translocase subunit SecY [K03076]
NCTC13459_02575: preprotein translocase subunit SecE [K03073]
NCTC13459_00928: preprotein translocase subunit SecG [K03075]
secDF (NCTC13459_00093): bifunctional preprotein translocase subunit SecD/SecF [K12257]
yajC (NCTC13459_02401): preprotein translocase subunit YajC [K03210]
yidC (NCTC13459_02458): Oxa1Ec [K03217]
secA_1 (NCTC13459_01974): preprotein translocase subunit SecA [K03070; EC 7.4.2.8]
ffh (NCTC13459_00192): Fifty-four homolog [K03106; EC 3.6.5.4]
ftsY (NCTC13459_01499): Cell division protein FtsY homolog [K03110]
tatAy (NCTC13459_02411): Sec-independent protein translocase protein TatAy [K03116]
tatC2 (NCTC13459_00981): Sec-independent protein translocase protein TatCy [K03118]
lepB (NCTC13459_00135): Signal peptidase I [K03100; EC 3.4.21.89]
lspA (NCTC13459_02370): Lipoprotein signal peptidase [K03101; EC 3.4.23.36]

The pathway described above: Protein export - Kaistella jeonii
KEGG pathway cjg03060
Class: Genetic Information Processing > Folding, sorting and degradation
